A KEGG organism pathway
Organism: Brassica rapa (field mustard) (Eukaryotes > Plants > Eudicots > Mustard family)
Genes are placed on KEGG's reference pathway by orthology. The organism may not use every step.

Reaction sequence 1
Step 1: L-Ornithine <=> L-Glutamate 5-semialdehyde. L-Ornithine + 2-Oxoglutarate <=> L-Glutamate 5-semialdehyde + L-Glutamate (R00667, EC 2.6.1.13). Catalysed by ornithine--oxo-acid transaminase: 103827749.
Step 2: L-Glutamate 5-semialdehyde <=> (S)-1-Pyrroline-5-carboxylate. L-Glutamate 5-semialdehyde <=> (S)-1-Pyrroline-5-carboxylate + H2O (R03314). Non-enzymatic.
Step 3: (S)-1-Pyrroline-5-carboxylate <=> L-Proline. L-Proline + NAD+ <=> (S)-1-Pyrroline-5-carboxylate + NADH + H+ (R01248, EC 1.5.1.2). Catalysed by pyrroline-5-carboxylate reductase: 103846455, 103856099. Alternatively: L-Proline + NADP+ <=> (S)-1-Pyrroline-5-carboxylate + NADPH + H+ (R01251, EC 1.5.1.2). Catalysed by pyrroline-5-carboxylate reductase: 103846455, 103856099.
Step 4: L-Proline => (S)-1-Pyrroline-5-carboxylate. L-Proline + Quinone <=> (S)-1-Pyrroline-5-carboxylate + Hydroquinone (R01253, EC 1.5.5.2). Catalysed by proline dehydrogenase: 103854501, 103875050, 103837228, 103863798.

Reaction sequence 2
Step 1: L-Glutamate => L-Glutamyl 5-phosphate. ATP + L-Glutamate <=> ADP + L-Glutamyl 5-phosphate (R00239, EC 2.7.2.11). Catalysed by delta-1-pyrroline-5-carboxylate synthetase: 103841472, 103857883, 103863147, 103867010, 103865746.
Step 2: L-Glutamyl 5-phosphate => L-Glutamate 5-semialdehyde. L-Glutamate 5-semialdehyde + Orthophosphate + NADP+ <=> L-Glutamyl 5-phosphate + NADPH + H+ (R03313, EC 1.2.1.41). Catalysed by delta-1-pyrroline-5-carboxylate synthetase: 103841472, 103857883, 103863147, 103867010, 103865746.
Step 3: L-Glutamate 5-semialdehyde <=> (S)-1-Pyrroline-5-carboxylate. L-Glutamate 5-semialdehyde <=> (S)-1-Pyrroline-5-carboxylate + H2O (R03314). Non-enzymatic.
Step 4: (S)-1-Pyrroline-5-carboxylate <=> L-Proline. Reaction R01251 (103846455, 103856099), as in step 3 of reaction sequence 1.

Reaction sequence 3 (genes listed for only part of it)
Step 1: L-Arginine => Agmatine. L-Arginine <=> Agmatine + CO2 (R00566, EC 4.1.1.19). Catalysed by arginine decarboxylase: 103862369, 103834394.
Step 2: Agmatine => Putrescine. Reaction R01157. No gene is listed for this step.
Step 3: New starting compound: S-Adenosyl-L-methionine => S-Adenosylmethioninamine. S-Adenosyl-L-methionine + H+ <=> S-Adenosylmethioninamine + CO2 (R00178, EC 4.1.1.50). Catalysed by S-adenosylmethionine decarboxylase: 103841158, 103843101, 103845798, 103851201, 103846371, 103858959, 103856350, 103856870.
Step 4: S-Adenosylmethioninamine + Putrescine => Spermidine. S-Adenosylmethioninamine + Putrescine <=> 5'-Methylthioadenosine + Spermidine (R01920, EC 2.5.1.16). Catalysed by spermidine synthase: 103844792, 103829257, 103835646, 103852054, 103840733.

Further reactions
- N4-Acetylaminobutanal => 4-Acetamidobutanoate. N4-Acetylaminobutanal + NAD+ + H2O <=> 4-Acetamidobutanoate + NADH + H+ (R05050, EC 1.2.1.3). Catalysed by aldehyde dehydrogenase (NAD+): 103868729, 103840237, 103869258, 103833133, 103835648, 103834979, 103873180, 103873557, 103840735, 103862462; aldehyde dehydrogenase family 7 member A1: 103832634.
- L-Glutamate 5-semialdehyde => L-Glutamate. L-Glutamate 5-semialdehyde + NADP+ + H2O <=> L-Glutamate + NADPH + H+ (R13148, EC 1.2.1.88). Catalysed by 1-pyrroline-5-carboxylate dehydrogenase: 103874691.
- L-Arginine => L-Ornithine. L-Arginine + H2O <=> L-Ornithine + Urea (R00551, EC 3.5.3.1). Catalysed by arginase: 103858497.
- L-Arginine => N(omega)-Hydroxyarginine. L-Arginine + Oxygen + NADPH + H+ <=> N(omega)-Hydroxyarginine + NADP+ + H2O (R00558, EC 1.14.13.39). Catalysed by nitric oxide-associated protein 1, plant: 103873244.
- N(omega)-Hydroxyarginine => Nitric oxide. NADPH + 2 N(omega)-Hydroxyarginine + 2 Oxygen + H+ <=> NADP+ + 2 Nitric oxide + 2 L-Citrulline + 2 H2O (R00111, EC 1.14.13.39). Catalysed by nitric oxide-associated protein 1, plant: 103873244.
- 4-Guanidinobutanamide => 4-Guanidinobutanoate. 4-Guanidinobutanamide + H2O <=> 4-Guanidinobutanoate + Ammonia (R03180, EC 3.5.1.4). Catalysed by amidase: 103833589, 103853805, 103843366.
- Agmatine => N-Carbamoylputrescine. Agmatine + H2O <=> N-Carbamoylputrescine + Ammonia (R01416, EC 3.5.3.12). Catalysed by agmatine deiminase: 103847135, 103855763.
- N-Carbamoylputrescine => Putrescine. N-Carbamoylputrescine + H2O <=> Putrescine + CO2 + Ammonia (R01152, EC 3.5.1.53). Catalysed by N-carbamoylputrescine amidase: 103864782.
- 4-Aminobutyraldehyde => 4-Aminobutanoate. 4-Aminobutyraldehyde + NADP+ + H2O <=> 4-Aminobutanoate + NADPH + H+ (R01986, EC 1.2.1.3). Catalysed by aldehyde dehydrogenase (NAD+): 103868729, 103840237, 103869258, 103833133, 103835648, 103834979, 103873180, 103873557, 103840735, 103862462; aldehyde dehydrogenase family 7 member A1: 103832634.
- 4-Aminobutyraldehyde => 4-Aminobutanoate. 4-Aminobutyraldehyde + NAD+ + H2O <=> 4-Aminobutanoate + NADH + H+ (R02549, EC 1.2.1.3). Catalysed by aldehyde dehydrogenase (NAD+): 103868729, 103840237, 103869258, 103833133, 103835648, 103834979, 103873180, 103873557, 103840735, 103862462; aldehyde dehydrogenase family 7 member A1: 103832634.
- Spermidine => 4-Aminobutyraldehyde. Spermidine + Oxygen + H2O <=> 1,3-Diaminopropane + 4-Aminobutyraldehyde + Hydrogen peroxide (R01914, EC 1.5.3.14). Catalysed by polyamine oxidase: 103856027.
- Spermine => Spermidine. Spermine + Oxygen + H2O <=> Spermidine + 3-Aminopropanal + Hydrogen peroxide (R09076, EC 1.5.3.16, 1.5.3.17). Catalysed by spermine oxidase: 103853354, 103861899; polyamine oxidase: 103856027; polyamine oxidase: 103830193, 103866035, 103858041, 103852299, 103866687.
- Spermidine => Putrescine. Spermidine + Oxygen + H2O <=> Putrescine + 3-Aminopropanal + Hydrogen peroxide (R09077, EC 1.5.3.17). Catalysed by polyamine oxidase: 103830193, 103866035, 103858041, 103852299, 103866687.
- L-Glutamate 5-semialdehyde => L-Glutamate. L-Glutamate 5-semialdehyde + NAD+ + H2O <=> L-Glutamate + NADH + H+ (R00245, EC 1.2.1.88). Catalysed by 1-pyrroline-5-carboxylate dehydrogenase: 103874691.
- (S)-1-Pyrroline-5-carboxylate => L-Glutamate. (S)-1-Pyrroline-5-carboxylate + NAD+ + 2 H2O <=> L-Glutamate + NADH + H+ (R00707, EC 1.2.1.88). Catalysed by 1-pyrroline-5-carboxylate dehydrogenase: 103874691.
- L-Proline => Hydroxyproline. L-Proline + 2-Oxoglutarate + Oxygen <=> Hydroxyproline + Succinate + CO2 (R01252, EC 1.14.11.2). Catalysed by prolyl 4-hydroxylase: 103863344, 103872771, 103872989, 103873157, 103845927, 103845801, 103872941, 103837669, 103875148, 103854470, 103874104, 103834453, 103834925, 103835803, 103837019, 103851199, 103859149, 103866039, 103861577, 103866693.
- L-1-Pyrroline-3-hydroxy-5-carboxylate => Hydroxyproline. Hydroxyproline + NAD+ <=> L-1-Pyrroline-3-hydroxy-5-carboxylate + NADH + H+ (R03291, EC 1.5.1.2). Catalysed by pyrroline-5-carboxylate reductase: 103846455, 103856099.
- L-1-Pyrroline-3-hydroxy-5-carboxylate => Hydroxyproline. Hydroxyproline + NADP+ <=> L-1-Pyrroline-3-hydroxy-5-carboxylate + NADPH + H+ (R03293, EC 1.5.1.2). Catalysed by pyrroline-5-carboxylate reductase: 103846455, 103856099.
- L-4-Hydroxyglutamate semialdehyde => L-erythro-4-Hydroxyglutamate. L-erythro-4-Hydroxyglutamate + NADH + H+ <=> L-4-Hydroxyglutamate semialdehyde + NAD+ + H2O (R05051, EC 1.2.1.88). Catalysed by 1-pyrroline-5-carboxylate dehydrogenase: 103874691.
- L-erythro-4-Hydroxyglutamate => (4R)-4-Hydroxy-2-oxoglutarate. L-erythro-4-Hydroxyglutamate + 2-Oxoglutarate <=> (4R)-4-Hydroxy-2-oxoglutarate + L-Glutamate (R05052, EC 2.6.1.1). Catalysed by aspartate aminotransferase, chloroplastic: 103851376, 103862102; aspartate aminotransferase, cytoplasmic: 103848200, 103851283, 103845742, 103838043, 103838363, 103855915; aspartate aminotransferase, mitochondrial: 103865090.
- L-1-Pyrroline-3-hydroxy-5-carboxylate => L-erythro-4-Hydroxyglutamate. L-1-Pyrroline-3-hydroxy-5-carboxylate + NAD+ + 2 H2O <=> L-erythro-4-Hydroxyglutamate + NADH + H+ (R04444, EC 1.2.1.88). Catalysed by 1-pyrroline-5-carboxylate dehydrogenase: 103874691.
- L-1-Pyrroline-3-hydroxy-5-carboxylate => L-erythro-4-Hydroxyglutamate. L-1-Pyrroline-3-hydroxy-5-carboxylate + NADP+ + 2 H2O <=> L-erythro-4-Hydroxyglutamate + NADPH + H+ (R04445, EC 1.2.1.88). Catalysed by 1-pyrroline-5-carboxylate dehydrogenase: 103874691.
- Peptide => L-Proline. Peptide + H2O <=> L-Proline + Peptide (R00135, EC 3.4.11.5). Catalysed by proline iminopeptidase: 103860397.

This pathway is Arginine and proline metabolism - Brassica rapa (field mustard).
KEGG pathway brp00330
Class: Metabolism > Amino acid metabolism

Modules complete in this genome
- Proline biosynthesis, glutamate => proline (M00015)
- Proline degradation, proline => glutamate (M00970)
- Proline metabolism (M00972)
